Protoheme biosynthesis in Ictalurus punctatus

Class: Porphyrin-containing compound metabolism. Proteins placed by automatic annotation (unreviewed entries).

Sub-pathway: protoheme from protoporphyrin-IX
Step 1 of 1: protoporphyrin ferrochelatase (EC 4.98.1.1). Genes: fech (W5URR7)
  heme b + 2 H(+) = protoporphyrin IX + Fe(2+) [RHEA:22584]
